A KEGG organism pathway
Organism: Collinsella sp. zg1085 (Prokaryotes > Bacteria > Actinomycetota > Collinsella)
The steps and any description are KEGG's general ones. This genome's genes are matched to them by orthology.

## Reactions
* Nicotinate D-ribonucleotide <=> Deamino-NAD+. ATP + Nicotinate D-ribonucleotide <=> Diphosphate + Deamino-NAD+ (R03005, EC 2.7.7.18). Catalysed by nicotinate-nucleotide adenylyltransferase: nadD (KPC83_04180).
* Deamino-NAD+ => NAD+. ATP + Deamino-NAD+ + L-Glutamine + H2O <=> AMP + Diphosphate + NAD+ + L-Glutamate (R00257, EC 6.3.5.1). Catalysed by NAD+ synthase (glutamine-hydrolysing): KPC83_03380, KPC83_05325.
* Nicotinate D-ribonucleotide <=> Nicotinate. Nicotinate D-ribonucleotide + Diphosphate + ADP + Orthophosphate <=> Nicotinate + 5-Phospho-alpha-D-ribose 1-diphosphate + ATP + H2O + H+ (R01724, EC 6.3.4.21). Catalysed by nicotinate phosphoribosyltransferase: KPC83_02675.
* Nicotinate D-ribonucleoside <=> Nicotinate. Nicotinate D-ribonucleoside + Orthophosphate <=> Nicotinate + alpha-D-Ribose 1-phosphate + H+ (R02295, EC 2.4.2.1). Catalysed by purine-nucleoside phosphorylase: deoD (KPC83_06025).
* Nicotinamide D-ribonucleotide <=> NAD+. ATP + Nicotinamide D-ribonucleotide <=> Diphosphate + NAD+ (R00137, EC 2.7.7.18). Catalysed by nicotinate-nucleotide adenylyltransferase: nadD.
* NAD+ => NADP+. ATP + NAD+ <=> ADP + NADP+ (R00104, EC 2.7.1.23). Catalysed by NAD+ kinase: KPC83_04315.
* Nicotinamide D-ribonucleotide => Nicotinate D-ribonucleotide. Nicotinamide D-ribonucleotide + H2O <=> Nicotinate D-ribonucleotide + Ammonia (R02322, EC 3.5.1.42). Catalysed by nicotinamide-nucleotide amidase: KPC83_03815.
* Nicotinamide-beta-riboside <=> Nicotinamide. Nicotinamide-beta-riboside + Orthophosphate <=> Nicotinamide + alpha-D-Ribose 1-phosphate (R02294, EC 2.4.2.1). Catalysed by purine-nucleoside phosphorylase: deoD.

Name of this pathway: Nicotinate and nicotinamide metabolism - Collinsella sp. zg1085
KEGG pathway coll00760
Class: Metabolism > Metabolism of cofactors and vitamins
